One subsystem of EMBL GEMs Lactobacillus thailandensis DSM 22698 JCM 13996, a genome-scale metabolic model of Lactobacillus thailandensis DSM 22698 JCM 13996: 26 reactions and 1 gene.
The model file names no subsystems; reactions are grouped by the subsystem or pathway that their identifiers have in BiGG, VMH, KEGG or MetaCyc, so a group may be only a fragment of its pathway.

reaction | equation | compartment | EC | gene rule | PMID
LalaDgluMdapDala (pentapeptide) transport via diffusion (extracellular to periplasm) | L-alanine-D-glutamate-meso-2,6-diaminoheptanedioate-D-alanine [extracellular space] ⇌ L-alanine-D-glutamate-meso-2,6-diaminoheptanedioate-D-alanine [periplasm] | several | - | - | -
D-alanyl-D-alanine (DalaDala) transport via diffusion (extracellular to periplasm) | D-Alanyl-D-alanine [extracellular space] ⇌ D-Alanyl-D-alanine [periplasm] | several | - | - | -
L-alanine transport via diffusion (extracellular to periplasm) | L-Alanine [extracellular space] ⇌ L-Alanine [periplasm] | several | - | - | -
GlcNAc-anhMurNAc transport via diffusion (extracellular to periplasm) | N-Acetyl-D-glucosamine(anhydrous)N-Acetylmuramic acid [extracellular space] ⇌ N-Acetyl-D-glucosamine(anhydrous)N-Acetylmuramic acid [periplasm] | several | - | - | -
Beta-alanine transport via diffusion (extracellular to periplasm) | Beta-Alanine [extracellular space] ⇌ Beta-Alanine [periplasm] | several | - | - | -
Calcium (Ca+2) transport via diffusion (extracellular to periplasm) | Calcium [extracellular space] ⇌ Calcium [periplasm] | several | 3.6.3.8 | - | -
Cobalt (Co+2) transport via diffusion (extracellular to periplasm) | Co2+ [extracellular space] ⇌ Co2+ [periplasm] | several | - | - | -
L-carnitine transport via diffusion (extracellular to periplasm) | L-Carnitine [extracellular space] ⇌ L-Carnitine [periplasm] | several | - | - | -
Copper (Cu+2) transport via diffusion (extracellular to periplasm) | Cu2+ [extracellular space] ⇌ Cu2+ [periplasm] | several | - | - | -
Copper (Cu+1) transport via diffusion (extracellular to periplasm) | Cu+ [extracellular space] ⇌ Cu+ [periplasm] | several | - | - | -
L-cysteine transport via diffusion (extracellular to periplasm) | L-Cysteine [extracellular space] ⇌ L-Cysteine [periplasm] | several | - | - | -
D-serine transport via diffusion (extracellular to periplasm) | D-Serine [extracellular space] ⇌ D-Serine [periplasm] | several | - | - | -
Iron (II) transport via diffusion (extracellular to periplasm) | Fe2+ [extracellular space] ⇌ Fe2+ [periplasm] | several | - | - | -
Glycero-3-phosphoethanolamine transport via diffusion (extracellular to periplasm) | Sn-Glycero-3-phosphoethanolamine [extracellular space] ⇌ Sn-Glycero-3-phosphoethanolamine [periplasm] | several | - | - | -
Glycerophoglycerol transport via diffusion (extracellular to periplasm) | Glycerophosphoglycerol [extracellular space] ⇌ Glycerophosphoglycerol [periplasm] | several | - | - | -
Glycine transport via diffusion (extracellular to periplasm) | Glycine [extracellular space] ⇌ Glycine [periplasm] | several | - | - | -
H2O transport via diffusion (extracellular to periplasm) | H2O [extracellular space] ⇌ H2O [periplasm] | several | - | none (spontaneous) | -
Hydrogen transport via diffusion (extracellular to periplasm) | H2 [extracellular space] ⇌ H2 [periplasm] | several | - | - | -
Potassium transport via diffusion (extracellular to periplasm) | Potassium [extracellular space] ⇌ Potassium [periplasm] | several | - | - | -
L-lysine transport via diffusion (extracellular to periplasm) | L-Lysine [extracellular space] ⇌ L-Lysine [periplasm] | several | - | - | -
L-methionine transport via diffusion (extracellular to periplasm) | L-Methionine [extracellular space] ⇌ L-Methionine [periplasm] | several | - | - | -
Magnesium (Mg+2) transport via diffusion (extracellular to periplasm) | Magnesium [extracellular space] ⇌ Magnesium [periplasm] | several | - | - | -
S-methyl-L-methionine transport via diffusion (extracellular to periplasm) | S-Methyl-L-methionine [extracellular space] ⇌ S-Methyl-L-methionine [periplasm] | several | - | - | -
Ammonia transport via diffusion (extracellular to periplasm) | Ammonium [extracellular space] ⇌ Ammonium [periplasm] | several | - | none (spontaneous) | -
Salicin transport transport via diffusion extracellular to periplasm | Salicin [extracellular space] ⇌ Salicin [periplasm] | several | - | WP_054750389.1 | -
L-threonine transport via diffusion (extracellular to periplasm) | L-Threonine [extracellular space] ⇌ L-Threonine [periplasm] | several | - | - | -

Subsystem: Transport, Outer Membrane Porin